Organism: Solanum lycopersicum
Source: MapMan bin assignment (MapMan store resource 539)

PAC1-PAC2 chaperone dimer (2):
- LOC101248389 (uncharacterized LOC101248389)
- LOC101258795 (uncharacterized LOC101258795)

PAC3-PAC4 chaperone dimer (2):
LOC101246538, Solyc02g086780

Factor (1):
- LOC101258917 (proteasome maturation factor UMP1-like)

Factor (1):
LOC101266536

MapMan bin: Protein homeostasis > ubiquitin-proteasome system > 26S proteasome > 20S core particle > assembly
Identifier: 19.2.5.1.3
Parent bin: Protein homeostasis > ubiquitin-proteasome system > 26S proteasome > 20S core particle
Child terms with annotated genes: Protein homeostasis > ubiquitin-proteasome system > 26S proteasome > 20S core particle > assembly > PAC1-PAC2 assembly chaperone dimer (2); Protein homeostasis > ubiquitin-proteasome system > 26S proteasome > 20S core particle > assembly > PAC3-PAC4 assembly chaperone dimer (2); Protein homeostasis > ubiquitin-proteasome system > 26S proteasome > 20S core particle > assembly > assembly factor (UMP1) (1); Protein homeostasis > ubiquitin-proteasome system > 26S proteasome > 20S core particle > assembly > assembly factor (PA200) (1)
